Pathway: Amino sugar and nucleotide sugar metabolism - Pectobacterium cacticida
KEGG pathway pcac00520
Organism: Pectobacterium cacticida (Prokaryotes > Bacteria > Enterobacteria > Pectobacterium)
The steps and any description are KEGG's general ones. This genome's genes are matched to them by orthology.
Class: Metabolism > Glycan biosynthesis and metabolism

UDP-MurNAc biosynthesis, Fru-6P => UDP-MurNAc (module M00995, complete in this genome):
Step 1: D-Fructose 6-phosphate => D-Glucosamine 6-phosphate. L-Glutamine + D-Fructose 6-phosphate <=> L-Glutamate + D-Glucosamine 6-phosphate (R00768, EC 2.6.1.16). Catalysed by glutamine---fructose-6-phosphate transaminase (isomerizing): glmS (OI450_18455).
Step 2: D-Glucosamine 6-phosphate <=> alpha-D-Glucosamine 1-phosphate. alpha-D-Glucosamine 1-phosphate <=> D-Glucosamine 6-phosphate (R02060, EC 5.4.2.10). Catalysed by phosphoglucosamine mutase: glmM (OI450_03310).
Step 3: alpha-D-Glucosamine 1-phosphate => N-Acetyl-alpha-D-glucosamine 1-phosphate. Acetyl-CoA + alpha-D-Glucosamine 1-phosphate <=> CoA + N-Acetyl-alpha-D-glucosamine 1-phosphate (R05332, EC 2.3.1.157). Catalysed by bifunctional UDP-N-acetylglucosamine pyrophosphorylase / glucosamine-1-phosphate N-acetyltransferase: glmU (OI450_18450).
Step 4: N-Acetyl-alpha-D-glucosamine 1-phosphate => UDP-N-acetyl-alpha-D-glucosamine. UTP + N-Acetyl-alpha-D-glucosamine 1-phosphate <=> Diphosphate + UDP-N-acetyl-alpha-D-glucosamine (R00416, EC 2.7.7.23). Catalysed by bifunctional UDP-N-acetylglucosamine pyrophosphorylase / glucosamine-1-phosphate N-acetyltransferase: glmU.
Step 5: UDP-N-acetyl-alpha-D-glucosamine => UDP-N-acetyl-3-(1-carboxyvinyl)-D-glucosamine. Phosphoenolpyruvate + UDP-N-acetyl-alpha-D-glucosamine <=> UDP-N-acetyl-3-(1-carboxyvinyl)-D-glucosamine + Orthophosphate (R00660, EC 2.5.1.7). Catalysed by UDP-N-acetylglucosamine 1-carboxyvinyltransferase: murA (OI450_01275).
Step 6: UDP-N-acetyl-3-(1-carboxyvinyl)-D-glucosamine => UDP-N-acetylmuramate. UDP-N-acetylmuramate + NAD+ <=> UDP-N-acetyl-3-(1-carboxyvinyl)-D-glucosamine + NADH + H+ (R03191, EC 1.3.1.98). Catalysed by UDP-N-acetylmuramate dehydrogenase: murB (OI450_16810). Alternatively: UDP-N-acetylmuramate + NADP+ <=> UDP-N-acetyl-3-(1-carboxyvinyl)-D-glucosamine + NADPH + H+ (R03192, EC 1.3.1.98). Catalysed by UDP-N-acetylmuramate dehydrogenase: murB.

UDP-Gal biosynthesis, Gal => UDP-Gal (module M00554, complete in this genome):
Step 1: alpha-D-Galactose => alpha-D-Galactose 1-phosphate. ATP + alpha-D-Galactose <=> ADP + alpha-D-Galactose 1-phosphate (R01092, EC 2.7.1.6). Catalysed by galactokinase: galK (OI450_05465).
Step 2: alpha-D-Galactose 1-phosphate <=> UDP-alpha-D-galactose. UDP-glucose + alpha-D-Galactose 1-phosphate <=> D-Glucose 1-phosphate + UDP-alpha-D-galactose (R00955, EC 2.7.7.12). Catalysed by UDPglucose--hexose-1-phosphate uridylyltransferase: galT (OI450_05460).

UDP-Glc biosynthesis, Glc => UDP-Glc (module M00549, partly present):
Step 1: alpha-D-Glucose => alpha-D-Glucose 6-phosphate. Reaction R01786 or R02189. No gene is listed for this step.
Step 2: alpha-D-Glucose 6-phosphate <=> D-Glucose 1-phosphate. D-Glucose 1-phosphate <=> alpha-D-Glucose 6-phosphate (R00959, EC 5.4.2.2). Catalysed by phosphoglucomutase: pgm (OI450_12475).
Step 3: D-Glucose 1-phosphate <=> UDP-glucose. UTP + D-Glucose 1-phosphate <=> Diphosphate + UDP-glucose (R00289, EC 2.7.7.9). Catalysed by UTP--glucose-1-phosphate uridylyltransferase: OI450_06505, galU (OI450_09750).

Further reactions:
* 1,6-Anhydro-N-acetyl-beta-muramate => N-Acetylmuramic acid 6-phosphate. ATP + 1,6-Anhydro-N-acetyl-beta-muramate + H2O <=> ADP + N-Acetylmuramic acid 6-phosphate (R12755, EC 2.7.1.170). Catalysed by anhydro-N-acetylmuramic acid kinase: anmK (OI450_08575).
* N-Acetyl-D-glucosamine => N-Acetyl-D-glucosamine 6-phosphate. ATP + N-Acetyl-D-glucosamine <=> ADP + N-Acetyl-D-glucosamine 6-phosphate (R01201, EC 2.7.1.59). Catalysed by N-acetylglucosamine kinase: nagK (OI450_08245).
* D-Fructose 6-phosphate <=> D-Mannose 6-phosphate. D-Mannose 6-phosphate <=> D-Fructose 6-phosphate (R00772, EC 5.3.1.8). Catalysed by mannose-6-phosphate isomerase: manA (OI450_09515).
* UDP-glucose <=> UDP-alpha-D-galactose (R00291, EC 5.1.3.2). Catalysed by UDP-glucose 4-epimerase: galE (OI450_12200).
* UDP-N-acetyl-alpha-D-glucosamine <=> UDP-N-acetyl-D-mannosamine (R00420, EC 5.1.3.14). Catalysed by UDP-N-acetylglucosamine 2-epimerase (non-hydrolysing): wecB (OI450_01885).
* N-Acetyl-D-glucosamine 6-phosphate => D-Glucosamine 6-phosphate. N-Acetyl-D-glucosamine 6-phosphate + H2O <=> D-Glucosamine 6-phosphate + Acetate (R02059, EC 3.5.1.25). Catalysed by N-acetylglucosamine-6-phosphate deacetylase: nagA (OI450_12565).
* N-Acetyl-D-glucosamine => N-Acetyl-D-glucosamine 6-phosphate. Protein N(pi)-phospho-L-histidine + N-Acetyl-D-glucosamine <=> Protein histidine + N-Acetyl-D-glucosamine 6-phosphate (R05199, EC 2.7.1.193). Catalysed by sugar PTS system EIIA component: crr (OI450_15940); N-acetylglucosamine PTS system EIICBA or EIICB component: nagE (OI450_12555).
* Chitobiose => N-Acetyl-D-glucosamine. Chitobiose + H2O <=> 2 N-Acetyl-D-glucosamine (R00022, EC 3.2.1.52). Catalysed by beta-N-acetylhexosaminidase: nagZ (OI450_08205).
* N-Acetylmuramic acid 6-phosphate <=> N-Acetyl-D-glucosamine 6-phosphate. (R)-Lactate + N-Acetyl-D-glucosamine 6-phosphate <=> N-Acetylmuramic acid 6-phosphate + H2O (R08555, EC 4.2.1.126). Catalysed by N-acetylmuramic acid 6-phosphate etherase: murQ (OI450_13180).
* N-Acetylmuramate => N-Acetylmuramic acid 6-phosphate. N-Acetylmuramate + Protein N(pi)-phospho-L-histidine <=> N-Acetylmuramic acid 6-phosphate + Protein histidine (R08559, EC 2.7.1.192). Catalysed by sugar PTS system EIIA component: crr.
* alpha-D-Glucose 6-phosphate <=> beta-D-Fructose 6-phosphate (R02740, EC 5.3.1.9). Catalysed by glucose-6-phosphate isomerase: pgi (OI450_16545).
* alpha-D-Glucose 6-phosphate <=> D-Fructose 6-phosphate (R13199, EC 5.3.1.9). Catalysed by glucose-6-phosphate isomerase: pgi.
* D-Glucose 1-phosphate <=> ADP-glucose. ATP + D-Glucose 1-phosphate <=> Diphosphate + ADP-glucose (R00948, EC 2.7.7.27). Catalysed by glucose-1-phosphate adenylyltransferase: glgC (OI450_17410).
* D-Mannose => D-Mannose 6-phosphate. Protein N(pi)-phospho-L-histidine + D-Mannose <=> Protein histidine + D-Mannose 6-phosphate (R02630, EC 2.7.1.191). Catalysed by mannose PTS system EIIAB component: manX (OI450_09970); mannose PTS system EIIC component: OI450_09975; mannose PTS system EIID component: OI450_09980.
* D-Fructose => D-Fructose 6-phosphate. ATP + D-Fructose <=> ADP + D-Fructose 6-phosphate (R00760, EC 2.7.1.4). Catalysed by fructokinase: OI450_02490.
* D-Glucose => alpha-D-Glucose 6-phosphate. Protein N(pi)-phospho-L-histidine + D-Glucose <=> Protein histidine + alpha-D-Glucose 6-phosphate (R02738, EC 2.7.1.199). Catalysed by sugar PTS system EIIA component: crr; glucose PTS system EIICB or EIICBA component: ptsG (OI450_08110).

Other genes on the map:
* wecC (OI450_01890): UDP-N-acetyl-D-mannosamine dehydrogenase [K02472; EC 1.1.1.336]

Modules complete in this genome:
* UDP-Gal biosynthesis, Gal => UDP-Gal (M00554)
* UDP-GlcNAc biosynthesis, prokaryotes, Fru-6P => UDP-GlcNAc (M00909)
* UDP-MurNAc biosynthesis, Fru-6P => UDP-MurNAc (M00995)
